pyrimidine deoxyribonucleotides de novo biosynthesis I in Saccharina japonica
Subsystem of sjapgem S.japonica carotenoid curated, a genome-scale metabolic model of Saccharina japonica. It holds 9 reactions and 848 genes.

1. nucleoside-triphosphatase
   H2O + CTP => H+ + phosphate + CDP  (cytosol)
   Genes: (SJ18611) or (SJ04996) or (SJ11453) or (SJ22622) or (SJ11642) or (SJ21527) or (SJ03100) or (SJ03101) or (SJ13884) or (SJ06700) or (SJ06701) or (SJ12971) or (SJ13881) or (SJ12472) or (SJ12471) or (SJ06649) or (SJ06648) or (SJ06647) or (SJ20997) or (SJ06883) or (SJ06158) or (SJ17497) or (SJ10057) or (SJ08586) or (SJ15144) or (SJ02426) or (SJ02568) or (SJ02564) or (SJ02565) or (SJ02566) or (SJ02567) or (SJ05316) or (SJ06159) or (SJ12967) or (SJ12969) or (SJ12968) or (SJ06160) or (SJ20998) or (SJ17498) or (SJ12468) or (SJ12469) or (SJ15131) or (SJ08588) or (SJ22429) or (SJ06894) or (SJ06892) or (SJ06893) or (SJ20999) or (SJ04136) or (SJ16159) or (SJ09467) or (SJ11060) or (SJ14862) or (SJ14918) or (SJ07982) or (SJ13877) or (SJ01795) or (SJ17309) or (SJ11425) or (SJ20866) or (SJ07726) or (SJ05623) or (SJ03059) or (SJ18687) or (SJ08820) or (SJ22214) or (SJ12788) or (SJ16850) or (SJ21054) or (SJ15209) or (SJ12647) or (SJ04318) or (SJ16221) or (SJ20700) or (SJ02939) or (SJ12418) or (SJ00154) or (SJ05569) or (SJ20236) or (SJ03763) or (SJ03976) or (SJ18851) or (SJ15686) or (SJ13512) or (SJ04206) or (SJ12115) or (SJ03371) or (SJ08578) or (SJ05947) or (SJ09893) or (SJ17429) or (SJ08461) or (SJ17750) or (SJ12283) or (SJ13207) or (SJ01391) or (SJ15619) or (SJ18328) or (SJ05555) or (SJ05870) or (SJ16937) or (SJ21801) or (SJ20193) or (SJ15546) or (SJ20510) or (SJ20707) or (SJ15816) or (SJ08968) or (SJ19609) or (SJ10238) or (SJ20805) or (SJ05669) or (SJ00082) or (SJ05713) or (SJ14910) or (SJ02413) or (SJ04843) or (SJ04842) or (SJ01401) or (SJ08527) or (SJ02233) or (SJ04587) or (SJ06595) or (SJ06077) or (SJ03652) or (SJ07343) or (SJ03681) or (SJ11729) or (SJ16076) or (SJ08875) or (SJ18423) or (SJ19829) or (SJ01462) or (SJ08551) or (SJ18614) or (SJ15396) or (SJ00542) or (SJ19455) or (SJ08465) or (SJ10779) or (SJ08382) or (SJ01139) or (SJ03056) or (SJ14357) or (SJ00693) or (SJ22215) or (SJ00100) or (SJ19115) or (SJ09731) or (SJ22436) or (SJ19154) or (SJ01154) or (SJ04429) or (SJ13120) or (SJ12934) or (SJ21741) or (SJ13119) or (SJ12191) or (SJ00015) or (SJ21902) or (SJ08697) or (SJ04245) or (SJ01407) or (SJ13233) or (SJ15767) or (SJ16627) or (SJ15002) or (SJ09186) or (SJ21800) or (SJ18797) or (SJ21781) or (SJ09885) or (SJ03683) or (SJ13368) or (SJ03924) or (SJ08650) or (SJ21802) or (SJ18425) or (SJ14341) or (SJ21399) or (SJ09466) or (SJ21433) or (SJ19003) or (SJ17619) or (SJ17622) or (SJ10260) or (SJ10486) or (SJ01956) or (SJ10165) or (SJ20156) or (SJ13814) or (SJ04098) or (SJ20991) or (SJ16346) or (SJ20523) or (SJ14158) or (SJ06382) or (SJ18662) or (SJ05395) or (SJ10719) or (SJ15552) or (SJ11489) or (SJ18625) or (SJ16378) or (SJ22151) or (SJ16959) or (SJ01790) or (SJ17633) or (SJ05636) or (SJ08828) or (SJ15008) or (SJ19729) or (SJ16806) or (SJ11043) or (SJ06593) or (SJ22621) or (SJ01882) or (SJ11786) or (SJ22083) or (SJ11065) or (SJ22496) or (SJ08648) or (SJ00578) or (SJ13438) or (SJ16025) or (SJ12281) or (SJ05252) or (SJ12840) or (SJ02316) or (SJ00612) or (SJ11360) or (SJ18507) or (SJ14633) or (SJ21646) or (SJ14245) or (SJ15496) or (SJ06601) or (SJ11621) or (SJ05312) or (SJ07052) or (SJ02796) or (SJ08036) or (SJ16628) or (SJ19147) or (SJ13806) or (SJ10859) or (SJ18015) or (SJ16737) or (SJ15312) or (SJ14047) or (SJ21586) or (SJ16437) or (SJ22253) or (SJ10842) or (SJ01628) or (SJ16629) or (SJ11725) or (SJ13974) or (SJ10491) or (SJ07479) or (SJ12453) or (SJ00643) or (SJ16653) or (SJ02643) or (SJ09116) or (SJ13882) or (SJ17245) or (SJ05456) or (SJ20685) or (SJ08124) or (SJ20726) or (SJ00511) or (SJ12925) or (SJ02537) or (SJ02793) or (SJ09460) or (SJ05603) or (SJ10233) or (SJ17143) or (SJ19599) or (SJ05314) or (SJ07117) or (SJ19612) or (SJ14230) or (SJ10144) or (SJ17133) or (SJ01632) or (SJ00807) or (SJ08268) or (SJ12172) or (SJ05156) or (SJ03350) or (SJ22219) or (SJ07159) or (SJ09604) or (SJ18865) or (SJ19377) or (SJ09522) or (SJ15271) or (SJ01332) or (SJ15826) or (SJ08835) or (SJ04425) or (SJ17407) or (SJ06374) or (SJ20484) or (SJ16814) or (SJ16519) or (SJ12334) or (SJ13176) or (SJ20709) or (SJ03463) or (SJ09750) or (SJ04783) or (SJ02240) or (SJ00076) or (SJ14074) or (SJ09130) or (SJ12675) or (SJ00626) or (SJ10001) or (SJ18578) or (SJ07645) or (SJ13260) or (SJ05971) or (SJ07135) or (SJ16951) or (SJ01030) or (SJ03058) or (SJ13429) or (SJ10485) or (SJ08046) or (SJ20994) or (SJ15902) or (SJ12507) or (SJ17426) or (SJ04629) or (SJ17703) or (SJ20081) or (SJ12810) or (SJ15153) or (SJ00685) or (SJ04504) or (SJ11871) or (SJ14993) or (SJ15809) or (SJ22472) or (SJ19534) or (SJ13742) or (SJ10525) or (SJ18671) or (SJ11598) or (SJ16350) or (SJ01809) or (SJ09811) or (SJ12145) or (SJ16137) or (SJ07163) or (SJ20612) or (SJ09753) or (SJ15532) or (SJ16371) or (SJ13208) or (SJ03475) or (SJ07049) or (SJ02993) or (SJ06102) or (SJ02123) or (SJ02673) or (SJ03882) or (SJ00477) or (SJ20667) or (SJ01791) or (SJ11916) or (SJ07344) or (SJ13775) or (SJ16042) or (SJ18090) or (SJ16666) or (SJ20057) or (SJ12415) or (SJ15445) or (SJ01379) or (SJ02499) or (SJ04989) or (SJ06253) or (SJ14053) or (SJ14535) or (SJ00086) or (SJ13032) or (SJ21392) or (SJ09520) or (SJ22250) or (SJ10166) or (SJ20728) or (SJ22101) or (SJ21913) or (SJ06445) or (SJ00642) or (SJ01517) or (SJ00577) or (SJ07504) or (SJ18000) or (SJ08976) or (SJ04240) or (SJ10202) or (SJ05605) or (SJ10761) or (SJ02232) or (SJ00160) or (SJ21633) or (SJ06477) or (SJ16375) or (SJ19269) or (SJ10320) or (SJ03370) or (SJ02065) or (SJ14813) or (SJ03809) or (SJ10155) or (SJ20270) or (SJ02274) or (SJ12898) or (SJ21645) or (SJ05465) or (SJ03714) or (SJ06724) or (SJ06261) or (SJ20668) or (SJ04389) or (SJ20055) or (SJ01523) or (SJ12703) or (SJ14467) or (SJ19904) or (SJ14149) or (SJ11685) or (SJ12498) or (SJ19021) or (SJ14167) or (SJ17631) or (SJ13883) or (SJ12744) or (SJ03219) or (SJ01775) or (SJ08024) or (SJ09115) or (SJ19613) or (SJ14697) or (SJ07828) or (SJ22196) or (SJ21493) or (SJ22252) or (SJ14162) or (SJ19870) or (SJ19027) or (SJ21393) or (SJ05510) or (SJ14131) or (SJ14869) or (SJ03662) or (SJ05160) or (SJ14536) or (SJ01608) or (SJ08973) or (SJ02783) or (SJ03647) or (SJ02423) or (SJ20056) or (SJ16196) or (SJ03975) or (SJ07491) or (SJ14938) or (SJ06087) or (SJ11812) or (SJ21329) or (SJ06116) or (SJ10182) or (SJ17644) or (SJ13758) or (SJ18136) or (SJ18014) or (SJ03775) or (SJ21354) or (SJ13575) or (SJ05253) or (SJ20683) or (SJ00387) or (SJ11726) or (SJ04760) or (SJ13030) or (SJ09958) or (SJ16129) or (SJ12580) or (SJ07608) or (SJ02644) or (SJ08396) or (SJ14940) or (SJ04208) or (SJ03995) or (SJ19508) or (SJ08827) or (SJ06193) or (SJ05871) or (SJ21718) or (SJ16678) or (SJ14157) or (SJ04908) or (SJ10180) or (SJ21133) or (SJ20428) or (SJ06911) or (SJ16382) or (SJ19261) or (SJ04242) or (SJ04722) or (SJ16216) or (SJ10020) or (SJ19262) or (SJ08236) or (SJ20699) or (SJ03965) or (SJ21061) or (SJ05927) or (SJ21587) or (SJ06109) or (SJ02518) or (SJ21580) or (SJ14994) or (SJ18734) or (SJ10078) or (SJ15471) or (SJ14361) or (SJ08753) or (SJ18962) or (SJ15854) or (SJ20366) or (SJ09035) or (SJ09169) or (SJ04845) or (SJ12327) or (SJ21096) or (SJ12990) or (SJ19415) or (SJ15900) or (SJ13528) or (SJ10366) or (SJ20357) or (SJ09339) or (SJ19423) or (SJ18124) or (SJ01762) or (SJ13293) or (SJ02536) or (SJ17141) or (SJ01439) or (SJ22251) or (SJ17477) or (SJ19531) or (SJ00152) or (SJ21438) or (SJ07829) or (SJ12165) or (SJ09368) or (SJ16038) or (SJ01283) or (SJ17302) or (SJ11801) or (SJ10133) or (SJ21809) or (SJ03610) or (SJ08750) or (SJ17427) or (SJ20724) or (SJ00103) or (SJ05601) or (SJ20122) or (SJ12267) or (SJ20269) or (SJ05282) or (SJ06264) or (SJ10618) or (SJ20710) or (SJ08120) or (SJ13811) or (SJ05367) or (SJ03082) or (SJ16369) or (SJ00675) or (SJ15623) or (SJ03721) or (SJ14111) or (SJ08886) or (SJ05159) or (SJ13780) or (SJ15929) or (SJ13774) or (SJ01897) or (SJ00087) or (SJ03905) or (SJ21814) or (SJ01881) or (SJ01156) or (SJ11030) or (SJ00294) or (SJ19610) or (SJ01805) or (SJ03651) or (SJ09723) or (SJ03902) or (SJ17079) or (SJ19605) or (SJ11470) or (SJ14026) or (SJ09668) or (SJ16611) or (SJ05686) or (SJ15185) or (SJ01138) or (SJ03241) or (SJ15145) or (SJ02980) or (SJ12936) or (SJ14303) or (SJ07521) or (SJ10680) or (SJ05263) or (SJ01853) or (SJ08796) or (SJ16962) or (SJ22092) or (SJ17511) or (SJ13923) or (SJ10632) or (SJ12546) or (SJ15440) or (SJ06991) or (SJ15091) or (SJ16370) or (SJ18002) or (SJ14028) or (SJ03955) or (SJ12171) or (SJ17068) or (SJ04794) or (SJ20706) or (SJ01270) or (SJ14720) or (SJ16377) or (SJ06256) or (SJ19801) or (SJ03623) or (SJ03048) or (SJ19444) or (SJ12192) or (SJ00716) or (SJ19087) or (SJ21677) or (SJ15073) or (SJ17971) or (SJ07885) or (SJ09892) or (SJ15980) or (SJ09468) or (SJ19167) or (SJ00836) or (SJ01706) or (SJ01282) or (SJ15901) or (SJ02680) or (SJ19800) or (SJ16239) or (SJ04736) or (SJ15074) or (SJ20458) or (SJ18981) or (SJ14696) or (SJ05179) or (SJ18612) or (SJ01441) or (SJ14406) or (SJ17858) or (SJ00893) or (SJ08144) or (SJ04253) or (SJ15007) or (SJ02548) or (SJ01249) or (SJ16927) or (SJ04564) or (SJ06559) or (SJ06003) or (SJ02461) or (SJ22156) or (SJ10371) or (SJ07116) or (SJ12270) or (SJ15768) or (SJ14254) or (SJ03227) or (SJ04255) or (SJ05908) or (SJ22618) or (SJ20422) or (SJ19937) or (SJ16373) or (SJ16187) or (SJ17871) or (SJ06650) or (SJ06858) or (SJ17838) or (SJ13683) or (SJ10589) or (SJ04085) or (SJ15705) or (SJ00842) or (SJ19571) or (SJ09392) or (SJ03901) or (SJ10941) or (SJ21069) or (SJ02517) or (SJ07273) or (SJ04766) or (SJ11567) or (SJ14054) or (SJ03921) or (SJ20227) or (SJ15533) or (SJ09066) or (SJ17701) or (SJ20339) or (SJ15240) or (SJ11094) or (SJ21779) or (SJ17281) or (SJ02376) or (SJ06410) or (SJ19798) or (SJ00793) or (SJ19334) or (SJ18830) or (SJ08269) or (SJ16599) or (SJ14038) or (SJ14156) or (SJ01014) or (SJ03774) or (SJ13116) or (SJ06172) or (SJ09078) or (SJ00359) or (SJ07846) or (SJ00546) or (SJ20827) or (SJ09429) or (SJ05145) or (SJ03193) or (SJ02856) or (SJ13174) or (SJ16805) or (SJ08914) or (SJ13495) or (SJ16568) or (SJ04987) or (SJ18670) or (SJ18661) or (SJ06685) or (SJ14025) or (SJ06110) or (SJ08769) or (SJ19166) or (SJ00518) or (SJ17686) or (SJ08226) or (SJ03828) or (SJ10927) or (SJ20996) or (SJ11538) or (SJ15439) or (SJ13805) or (SJ13507) or (SJ08783) or (SJ00789) or (SJ08362) or (SJ20268) or (SJ13033) or (SJ08883) or (SJ16998) or (SJ21036) or (SJ09465) or (SJ08589) or (SJ12144) or (SJ07746) or (SJ18320) or (SJ17621) or (SJ00161) or (SJ18537) or (SJ02977) or (SJ11614) or (SJ01356) or (SJ19604) or (SJ11196) or (SJ04981) or (SJ13464) or (SJ19626) or (SJ11658) or (SJ15784) or (SJ17685) or (SJ07210) or (SJ20527) or (SJ20513) or (SJ07886) or (SJ19892) or (SJ16188) or (SJ12470) or (SJ20192) or (SJ07240) or (SJ10231) or (SJ00538)

2. CDP reductase
   CDP + a reduced thioredoxin => dCDP + an oxidized thioredoxin + H2O  (cytosol)
   Genes: (SJ18284) or (SJ21120) or (SJ20794) or (SJ17066) or (SJ03697) or (SJ16809) or (SJ21121) or (SJ14458) or (SJ03698)

3. nucleoside diphosphate kinase
   dCDP + ATP => ADP + dCTP  (cytosol)
   Genes: (SJ08159) or (SJ21705) or (SJ21816) or (SJ16893) or (SJ10125) or (SJ07124) or (SJ21967) or (SJ20794) or (SJ20076)

4. UDP reductase
   UDP + a reduced thioredoxin => dUDP + an oxidized thioredoxin + H2O  (cytosol)
   Genes: (SJ18284) or (SJ21120) or (SJ20794) or (SJ17066) or (SJ03697) or (SJ16809) or (SJ21121) or (SJ14458) or (SJ03698)

5. dUDP kinase
   dUDP + ATP => dUTP + ADP  (cytosol)
   Genes: (SJ10125) or (SJ21816) or (SJ07124) or (SJ16893) or (SJ08159) or (SJ21705) or (SJ21967) or (SJ20794) or (SJ20076)

6. nucleotide diphosphatase
   dUTP + H2O => H+ + dUMP + diphosphate  (cytosol)
   Genes: (SJ12893) or (SJ04934) or (SJ22529) or (SJ19893) or (SJ07337) or (SJ19894) or (SJ12166) or (SJ08856) or (SJ08998)

7. thymidylate synthase
   a 5,10-methylene-tetrahydrofolate + dUMP => dTMP + a 7,8-dihydrofolate  (cytosol)
   Genes: SJ19601

8. dTMP kinase
   ATP + dTMP => dTDP + ADP  (cytosol)
   Genes: SJ01455

9. nucleoside diphosphate kinase
   dTDP + ATP => ADP + dTTP  (cytosol)
   Genes: (SJ10125) or (SJ21816) or (SJ07124) or (SJ16893) or (SJ08159) or (SJ21705) or (SJ21967) or (SJ20794) or (SJ20076)